Aminosugar metabolism in Mucispirillum schaedleri ASF457
Subsystem of AGORA2 Mucispirillum schaedleri ASF457, a genome-scale metabolic model of Mucispirillum schaedleri ASF457, version 2.01. It holds 6 reactions and 7 genes.
Reactions are grouped by the subsystem they have in other AGORA2 strains.

1. N-acetylneuraminate synthase (ACNAMS), EC 2.5.1.56, 4.1.3.19
   N-acetyl-D-mannosamine + Water + Phosphoenolpyruvate => N-acetylneuraminate + hydrogenphosphate  (cytoplasm)
   Genes: N508_RS02530 or N508_RS04500

2. Glutamine-Fructose-6-Phosphate Transaminase (GF6PTA), EC 2.6.1.16
   D-Fructose 6-phosphate + L-glutamine => D-Glucosamine 6-phosphate + L-glutamate  (cytoplasm)
   Genes: N508_RS05355

3. UDP-N-Acetylglucosamine Diphosphorylase (UAGDP), EC 2.7.7.23
   N-Acetyl-D-glucosamine 1-phosphate + proton + UTP => Diphosphate + UDP-N-acetyl-alpha-D-glucosamine(2-)  (cytoplasm)
   Genes: N508_RS06120 and N508_RS06120

4. UDP-N-Acetylglucosamine 4-Epimerase (UAG4E), EC 5.1.3.7
   UDP-N-acetyl-alpha-D-glucosamine(2-) <=> UDP-N-acetyl-D-galactosamine(2-)  (cytoplasm)
   Genes: N508_RS02770

5. UDP-N-acetylglucosamine acyltransferase (UAGAAT), EC 2.3.1.129
   (R)-3-Hydroxytetradecanoyl-[acyl-carrier protein] + UDP-N-acetyl-alpha-D-glucosamine(2-) <=> acyl carrier protein + UDP-3-O-(3-hydroxytetradecanoyl)-N-acetylglucosamine  (cytoplasm)
   Genes: N508_RS10640

6. UDP-N-acetylglucosamine 1-carboxyvinyltransferase (EC 2.5.1.7) (UAGCVT_r)
   Phosphoenolpyruvate + UDP-N-acetyl-alpha-D-glucosamine(2-) <=> hydrogenphosphate + UDP-N-acetyl-3-O-(1-carboxyvinyl)-D-glucosamine  (cytoplasm)
   Genes: N508_RS10610

Genes: N508_RS02530, N508_RS04500, N508_RS05355, N508_RS02770, N508_RS10640, N508_RS10610, N508_RS06120